# Carbon fixation in photosynthetic organisms - Rhizobium grahamii
KEGG pathway rgr00710
Organism: Rhizobium grahamii (Prokaryotes > Bacteria > Alphaproteobacteria > Rhizobium)
Derived from the reference map by orthology, which does not show that the pathway is active here.
Class: Metabolism > Energy metabolism

CAM (Crassulacean acid metabolism), light (module M00169, complete in this genome)
1. (S)-Malate <=> Pyruvate + CO2. (S)-Malate + NADP+ <=> Pyruvate + CO2 + NADPH + H+ (R00216, EC 1.1.1.40). Catalysed by malate dehydrogenase (oxaloacetate-decarboxylating)(NADP+): FZ934_06815, FZ934_18480.
2. Pyruvate => Phosphoenolpyruvate. ATP + Pyruvate + Orthophosphate <=> AMP + Phosphoenolpyruvate + Diphosphate (R00206, EC 2.7.9.1). Catalysed by pyruvate, orthophosphate dikinase: FZ934_02090.

Reductive pentose phosphate cycle (Calvin cycle) (module M00165, partly present)
1. CO2 + D-Ribulose 1,5-bisphosphate => 3-Phospho-D-glycerate. Reaction R00024. No gene is listed for this step.
2. 3-Phospho-D-glycerate => 3-Phospho-D-glyceroyl phosphate. ATP + 3-Phospho-D-glycerate <=> ADP + 3-Phospho-D-glyceroyl phosphate (R01512, EC 2.7.2.3). Catalysed by phosphoglycerate kinase: FZ934_13030.
3. 3-Phospho-D-glyceroyl phosphate => D-Glyceraldehyde 3-phosphate. D-Glyceraldehyde 3-phosphate + Orthophosphate + NAD+ <=> 3-Phospho-D-glyceroyl phosphate + NADH + H+ (R01061, EC 1.2.1.12). Catalysed by glyceraldehyde 3-phosphate dehydrogenase (phosphorylating): gap (FZ934_13015), FZ934_27115.
4. D-Glyceraldehyde 3-phosphate <=> Glycerone phosphate (R01015, EC 5.3.1.1). Catalysed by triosephosphate isomerase (TIM): FZ934_06525.
5. D-Glyceraldehyde 3-phosphate + Glycerone phosphate => D-Fructose 1,6-bisphosphate. D-Fructose 1,6-bisphosphate <=> Glycerone phosphate + D-Glyceraldehyde 3-phosphate (R01068, EC 4.1.2.13). Catalysed by fructose-bisphosphate aldolase, class I: FZ934_13035.
6. D-Fructose 1,6-bisphosphate => D-Fructose 6-phosphate. Reaction R00762. No gene is listed for this step.
7. D-Fructose 6-phosphate + D-Glyceraldehyde 3-phosphate <=> D-Erythrose 4-phosphate + D-Xylulose 5-phosphate (R01067, EC 2.2.1.1). Catalysed by transketolase: tkt (FZ934_13010), FZ934_26425, FZ934_26430.
8. D-Erythrose 4-phosphate + Glycerone phosphate => Sedoheptulose 1,7-bisphosphate. Sedoheptulose 1,7-bisphosphate <=> Glycerone phosphate + D-Erythrose 4-phosphate (R01829, EC 4.1.2.13). Catalysed by fructose-bisphosphate aldolase, class I: FZ934_13035.
9. From the product of step 7: D-Erythrose 4-phosphate + D-Fructose 6-phosphate => Sedoheptulose 7-phosphate + D-Glyceraldehyde 3-phosphate. Sedoheptulose 7-phosphate + D-Glyceraldehyde 3-phosphate <=> D-Erythrose 4-phosphate + D-Fructose 6-phosphate (R08575, EC 2.2.1.2). Catalysed by transaldolase: tal (FZ934_14155).
10. From the product of step 8: Sedoheptulose 1,7-bisphosphate => Sedoheptulose 7-phosphate. Reaction R01845. No gene is listed for this step.
11. Sedoheptulose 7-phosphate + D-Glyceraldehyde 3-phosphate <=> D-Ribose 5-phosphate + D-Xylulose 5-phosphate (R01641, EC 2.2.1.1). Catalysed by transketolase: tkt, FZ934_26425, FZ934_26430.
12. D-Ribose 5-phosphate <=> D-Ribulose 5-phosphate (R01056, EC 5.3.1.6). Catalysed by ribose 5-phosphate isomerase A: rpiA (FZ934_06880).
13. From the product of step 11: D-Xylulose 5-phosphate => D-Ribulose 5-phosphate. D-Ribulose 5-phosphate <=> D-Xylulose 5-phosphate (R01529, EC 5.1.3.1). Catalysed by ribulose-phosphate 3-epimerase: FZ934_07145.
14. D-Ribulose 5-phosphate => D-Ribulose 1,5-bisphosphate. Reaction R01523. No gene is listed for this step.

Further reactions
Oxaloacetate => (S)-Malate. (S)-Malate + NAD+ <=> Oxaloacetate + NADH + H+ (R00342, EC 1.1.1.37). Catalysed by malate dehydrogenase: mdh (FZ934_15125).
Oxaloacetate => Phosphoenolpyruvate. ATP + Oxaloacetate <=> ADP + Phosphoenolpyruvate + CO2 (R00341, EC 4.1.1.49). Catalysed by phosphoenolpyruvate carboxykinase (ATP): FZ934_16555.

Modules complete in this genome
CAM (Crassulacean acid metabolism), light (M00169)
